Organism: Streptomyces lonarensis. Proteins placed by automatic annotation (unreviewed entries).

Sub-pathway: FAD from FMN
Step 1 of 1: FAD synthase (EC 2.7.7.2); riboflavin kinase (EC 2.7.1.26). Genes: HCN56_12965 (A0A7X6HZB0)
  FMN + ATP + H(+) = FAD + diphosphate [RHEA:17237]
  riboflavin + ATP = FMN + ADP + H(+) [RHEA:14357]

Pathway: FAD biosynthesis (cofactor biosynthesis) in Streptomyces lonarensis.
